EMBL GEMs Thermogemmatispora carboxidivorans PM5: Cell Envelope Biosynthesis
Organism: Thermogemmatispora carboxidivorans PM5
111 reactions and 38 genes.
The model file names no subsystems; reactions are grouped by the subsystem or pathway that their identifiers have in BiGG, VMH, KEGG or MetaCyc, so a group may be only a fragment of its pathway.

reaction | equation | compartment | EC | gene rule | PMID
3OAR40: 3-oxoacyl-[acyl-carrier-protein] reductase (n-C4:0) | Acetoacetyl-ACP + H+ + NADPH ⇌ (3R)-3-Hydroxyacyl-[acyl-carrier protein] + NADP+ | cytosol | 1.1.1.100 | WP_052888944.1 or WP_052889012.1 or WP_052889778.1 or WP_052890914.1 or WP_052891345.1 | -
3HAD40: 3-hydroxyacyl-[acyl-carrier-protein] dehydratase (n-C4:0) | (3R)-3-Hydroxyacyl-[acyl-carrier protein] → But-2-enoyl-[acyl-carrier protein] + H2O | cytosol | 4.2.1.58 | - | -
EAR40x: Enoyl-[acyl-carrier-protein] reductase (NADH) (n-C4:0) | But-2-enoyl-[acyl-carrier protein] + H+ + NADH → Butyryl-ACP (n-C4:0ACP) + NAD+ | cytosol | 2.3.1.- | WP_052889161.1 or WP_052891226.1 | -
3OAS60: 3-oxoacyl-[acyl-carrier-protein] synthase (n-C6:0) | Butyryl-ACP (n-C4:0ACP) + H+ + Malonyl-[acyl-carrier protein] → 3-Oxohexanoyl-[acyl-carrier protein] + Acyl carrier protein + CO2 | cytosol | 2.3.1.86 | WP_052887462.1 or WP_052890779.1 | -
3OAR60: 3-oxoacyl-[acyl-carrier-protein] reductase (n-C6:0) | 3-Oxohexanoyl-[acyl-carrier protein] + H+ + NADPH ⇌ (R)-3-Hydroxyhexanoyl-[acyl-carrier protein] + NADP+ | cytosol | 2.3.1.86 | WP_052888944.1 or WP_052889012.1 or WP_052889778.1 or WP_052890914.1 or WP_052891345.1 | -
3HAD60: 3-hydroxyacyl-[acyl-carrier-protein] dehydratase (n-C6:0) | (R)-3-Hydroxyhexanoyl-[acyl-carrier protein] → H2O + Trans-Hex-2-enoyl-[acyl-carrier protein] | cytosol | 4.2.1.59 | - | -
EAR60x: Enoyl-[acyl-carrier-protein] reductase (NADH) (n-C6:0) | H+ + NADH + Trans-Hex-2-enoyl-[acyl-carrier protein] → Hexanoyl-ACP (n-C6:0ACP) + NAD+ | cytosol | 2.3.1.- | WP_052889161.1 or WP_052891226.1 | -
3OAS80: 3-oxoacyl-[acyl-carrier-protein] synthase (n-C8:0) | H+ + Hexanoyl-ACP (n-C6:0ACP) + Malonyl-[acyl-carrier protein] → 3-Oxooctanoyl-[acyl-carrier protein] + Acyl carrier protein + CO2 | cytosol | 2.3.1.86 | WP_052887462.1 or WP_052890779.1 | -
3OAR80: 3-oxoacyl-[acyl-carrier-protein] reductase (n-C8:0) | 3-Oxooctanoyl-[acyl-carrier protein] + H+ + NADPH ⇌ (R)-3-Hydroxyoctanoyl-[acyl-carrier protein] + NADP+ | cytosol | 2.3.1.86 | WP_052888944.1 or WP_052889012.1 or WP_052889778.1 or WP_052890914.1 or WP_052891345.1 | -
3HAD80: 3-hydroxyacyl-[acyl-carrier-protein] dehydratase (n-C8:0) | (R)-3-Hydroxyoctanoyl-[acyl-carrier protein] → H2O + Trans-Oct-2-enoyl-[acyl-carrier protein] | cytosol | 4.2.1.59 | - | -
EAR80x: Enoyl-[acyl-carrier-protein] reductase (NADH) (n-C8:0) | H+ + NADH + Trans-Oct-2-enoyl-[acyl-carrier protein] → NAD+ + Octanoyl-ACP (n-C8:0ACP) | cytosol | 2.3.1.- | WP_052889161.1 or WP_052891226.1 | -
3OAS100: 3-oxoacyl-[acyl-carrier-protein] synthase (n-C10:0) | H+ + Malonyl-[acyl-carrier protein] + Octanoyl-ACP (n-C8:0ACP) → 3-Oxodecanoyl-[acyl-carrier protein] + Acyl carrier protein + CO2 | cytosol | 2.3.1.86 | WP_052887462.1 or WP_052890779.1 | -
3OAR100: 3-oxoacyl-[acyl-carrier-protein] reductase (n-C10:0) | 3-Oxodecanoyl-[acyl-carrier protein] + H+ + NADPH ⇌ (R)-3-Hydroxydecanoyl-[acyl-carrier protein] + NADP+ | cytosol | 2.3.1.86 | WP_052888944.1 or WP_052889012.1 or WP_052889778.1 or WP_052890914.1 or WP_052891345.1 | -
3HAD100: 3-hydroxyacyl-[acyl-carrier-protein] dehydratase (n-C10:0) | (R)-3-Hydroxydecanoyl-[acyl-carrier protein] → H2O + Trans-Dec-2-enoyl-[acyl-carrier protein] | cytosol | 4.2.1.59 | - | -
EAR100x: Enoyl-[acyl-carrier-protein] reductase (NADH) (n-C10:0) | H+ + NADH + Trans-Dec-2-enoyl-[acyl-carrier protein] → Decanoyl-ACP (n-C10:0ACP) + NAD+ | cytosol | 2.3.1.- | WP_052889161.1 or WP_052891226.1 | -
3OAS120: 3-oxoacyl-[acyl-carrier-protein] synthase (n-C12:0) | Decanoyl-ACP (n-C10:0ACP) + H+ + Malonyl-[acyl-carrier protein] → 3-Oxododecanoyl-[acyl-carrier protein] + Acyl carrier protein + CO2 | cytosol | 2.3.1.86 | WP_052887462.1 or WP_052890779.1 | -
3OAR120: 3-oxoacyl-[acyl-carrier-protein] reductase (n-C12:0) | 3-Oxododecanoyl-[acyl-carrier protein] + H+ + NADPH ⇌ (R)-3-Hydroxydodecanoyl-[acyl-carrier protein] + NADP+ | cytosol | 2.3.1.86 | WP_052888944.1 or WP_052889012.1 or WP_052889778.1 or WP_052890914.1 or WP_052891345.1 | -
3HAD120: 3-hydroxyacyl-[acyl-carrier-protein] dehydratase (n-C12:0) | (R)-3-Hydroxydodecanoyl-[acyl-carrier protein] → H2O + Trans-Dodec-2-enoyl-[acyl-carrier protein] | cytosol | 4.2.1.59 | - | -
EAR120x: Enoyl-[acyl-carrier-protein] reductase (NADH) (n-C12:0) | H+ + NADH + Trans-Dodec-2-enoyl-[acyl-carrier protein] → Dodecanoyl-ACP (n-C12:0ACP) + NAD+ | cytosol | 2.3.1.- | WP_052889161.1 or WP_052891226.1 | -
3OAS140: 3-oxoacyl-[acyl-carrier-protein] synthase (n-C14:0) | Dodecanoyl-ACP (n-C12:0ACP) + H+ + Malonyl-[acyl-carrier protein] → 3-Oxotetradecanoyl-[acyl-carrier protein] + Acyl carrier protein + CO2 | cytosol | 2.3.1.86 | WP_052887462.1 or WP_052890779.1 | -
3OAR140: 3-oxoacyl-[acyl-carrier-protein] reductase (n-C14:0) | 3-Oxotetradecanoyl-[acyl-carrier protein] + H+ + NADPH ⇌ (R)-3-Hydroxytetradecanoyl-[acyl-carrier protein] + NADP+ | cytosol | 2.3.1.86 | WP_052888944.1 or WP_052889012.1 or WP_052889778.1 or WP_052890914.1 or WP_052891345.1 | -
3HAD140: 3-hydroxyacyl-[acyl-carrier-protein] dehydratase (n-C14:0) | (R)-3-Hydroxytetradecanoyl-[acyl-carrier protein] → H2O + Trans-Tetradec-2-enoyl-[acyl-carrier protein] | cytosol | 4.2.1.59 | - | -
EAR140x: Enoyl-[acyl-carrier-protein] reductase (NADH) (n-C14:0) | H+ + NADH + Trans-Tetradec-2-enoyl-[acyl-carrier protein] → Myristoyl-ACP (n-C14:0ACP) + NAD+ | cytosol | 2.3.1.- | WP_052889161.1 or WP_052891226.1 | -
3OAS160: 3-oxoacyl-[acyl-carrier-protein] synthase (n-C16:0) | H+ + Malonyl-[acyl-carrier protein] + Myristoyl-ACP (n-C14:0ACP) → 3-Oxohexadecanoyl-[acyl-carrier protein] + Acyl carrier protein + CO2 | cytosol | 2.3.1.86 | WP_052887462.1 or WP_052890779.1 | -
3OAR160: 3-oxoacyl-[acyl-carrier-protein] reductase (n-C16:0) | 3-Oxohexadecanoyl-[acyl-carrier protein] + H+ + NADPH ⇌ R-3-hydroxypalmitoyl-[acyl-carrier protein] + NADP+ | cytosol | 2.3.1.86 | WP_052888944.1 or WP_052889012.1 or WP_052889778.1 or WP_052890914.1 or WP_052891345.1 | -
3HAD160: 3-hydroxyacyl-[acyl-carrier-protein] dehydratase (n-C16:0) | R-3-hydroxypalmitoyl-[acyl-carrier protein] → H2O + Trans-Hexadec-2-enoyl-[acyl-carrier protein] | cytosol | 4.2.1.59 | - | -
EAR160x: Enoyl-[acyl-carrier-protein] reductase (NADH) (n-C16:0) | H+ + NADH + Trans-Hexadec-2-enoyl-[acyl-carrier protein] → NAD+ + Palmitoyl-ACP (n-C16:0ACP) | cytosol | 1.3.1.9 | WP_052889161.1 or WP_052891226.1 | -
3OAS180: 3-oxoacyl-[acyl-carrier-protein] synthase (n-C18:0) | H+ + Malonyl-[acyl-carrier protein] + Palmitoyl-ACP (n-C16:0ACP) → 3-Oxooctadecanoyl-[acyl-carrier protein] + Acyl carrier protein + CO2 | cytosol | 2.3.1.41 | WP_052887462.1 or WP_052890779.1 | -
3OAR180: 3-oxoacyl-[acyl-carrier-protein] reductase (n-C18:0) | 3-Oxooctadecanoyl-[acyl-carrier protein] + H+ + NADPH ⇌ (R)-3-Hydroxyoctadecanoyl-[acyl-carrier protein] + NADP+ | cytosol | 1.1.1.100 | WP_052888944.1 or WP_052889012.1 or WP_052889778.1 or WP_052890914.1 or WP_052891345.1 | -
3HAD180: 3-hydroxyacyl-[acyl-carrier-protein] dehydratase (n-C18:0) | (R)-3-Hydroxyoctadecanoyl-[acyl-carrier protein] → H2O + Trans-octadec-2-enoyl-[acyl-carrier protein] | cytosol | 4.2.1.61 | - | -
EAR180x: Enoyl-[acyl-carrier-protein] reductase (NADH) (n-C18:0) | H+ + NADH + Trans-octadec-2-enoyl-[acyl-carrier protein] → NAD+ + Octadecanoyl-ACP (n-C18:0ACP) | cytosol | 1.3.1.9 | WP_052889161.1 or WP_052891226.1 | -
EAR180y: Enoyl-[acyl-carrier-protein] reductase (NADPH) (n-C18:0) | H+ + NADPH + Trans-octadec-2-enoyl-[acyl-carrier protein] → NADP+ + Octadecanoyl-ACP (n-C18:0ACP) | cytosol | 1.3.1.10 | WP_052891226.1 | -
AACPS1: Acyl-[acyl-carrier-protein] synthetase (n-C14:0) | Acyl carrier protein + ATP + Tetradecanoate (n-C14:0) → AMP + Myristoyl-ACP (n-C14:0ACP) + Diphosphate | cytosol | 6.2.1.20 | WP_052890832.1 | -
AACPS2: Acyl-[acyl-carrier-protein] synthetase  (n-C14:1) | Acyl carrier protein + ATP + Tetradecenoate (n-C14:1) → AMP + Diphosphate + Cis-tetradec-7-enoyl-[acyl-carrier protein] (n-C14:1) | cytosol | 6.2.1.20 | WP_052890832.1 | -
3OAS161: 3-oxoacyl-[acyl-carrier-protein] synthase (n-C16:1) | H+ + Malonyl-[acyl-carrier protein] + Cis-tetradec-7-enoyl-[acyl-carrier protein] (n-C14:1) → 3-oxo-cis-palm-9-eoyl-[acyl-carrier protein] + Acyl carrier protein + CO2 | cytosol | 2.3.1.41 | WP_052887462.1 or WP_052890779.1 | -
3OAR161: 3-oxoacyl-[acyl-carrier-protein] reductase (n-C16:1) | 3-oxo-cis-palm-9-eoyl-[acyl-carrier protein] + H+ + NADPH → (R)-3-hydroxy-cis-palm-9-eoyl-[acyl-carrier protein] + NADP+ | cytosol | 1.1.1.100 | WP_052888944.1 or WP_052889012.1 or WP_052889778.1 or WP_052890914.1 or WP_052891345.1 | -
3HAD161: 3-hydroxyacyl-[acyl-carrier-protein] dehydratase (n-C16:1) | (R)-3-hydroxy-cis-palm-9-eoyl-[acyl-carrier protein] → H2O + Trans-3-cis-9-palmitoleoyl-[acyl-carrier protein] | cytosol | 4.2.1.61 | - | -
EAR161x: Enoyl-[acyl-carrier-protein] reductase (NADH) (n-C16:1) | H+ + NADH + Trans-3-cis-9-palmitoleoyl-[acyl-carrier protein] → Cis-hexadec-9-enoyl-[acyl-carrier protein] (n-C16:1) + NAD+ | cytosol | 1.3.1.9 | WP_052889161.1 or WP_052891226.1 | -
3OAS181: 3-oxoacyl-[acyl-carrier-protein] synthase (n-C18:1) | H+ + Cis-hexadec-9-enoyl-[acyl-carrier protein] (n-C16:1) + Malonyl-[acyl-carrier protein] → 3-oxo-cis-vacc-11-enoyl-[acyl-carrier protein] + Acyl carrier protein + CO2 | cytosol | 2.3.1.179 | WP_052887462.1 or WP_052890779.1 | -
3OAR181: 3-oxoacyl-[acyl-carrier-protein] reductase (n-C18:1) | 3-oxo-cis-vacc-11-enoyl-[acyl-carrier protein] + H+ + NADPH → (R)-3-hydroxy-cis-vacc-11-enoyl-[acyl-carrier protein] + NADP+ | cytosol | 1.1.1.100 | WP_052888944.1 or WP_052889012.1 or WP_052889778.1 or WP_052890914.1 or WP_052891345.1 | -
3HAD181: 3-hydroxyacyl-[acyl-carrier-protein] dehydratase (n-C18:1) | (R)-3-hydroxy-cis-vacc-11-enoyl-[acyl-carrier protein] → H2O + Trans-3-cis-11-vacceoyl-[acyl-carrier protein] | cytosol | 4.2.1.61 | - | -
EAR181x: Enoyl-[acyl-carrier-protein] reductase (NADH) (n-C18:1) | H+ + NADH + Trans-3-cis-11-vacceoyl-[acyl-carrier protein] → NAD+ + Cis-octadec-11-enoyl-[acyl-carrier protein] (n-C18:1) | cytosol | 1.3.1.9 | WP_052889161.1 or WP_052891226.1 | -
EAR181y: Enoyl-[acyl-carrier-protein] reductase (NADPH) (n-C18:1) | H+ + NADPH + Trans-3-cis-11-vacceoyl-[acyl-carrier protein] → NADP+ + Cis-octadec-11-enoyl-[acyl-carrier protein] (n-C18:1) | cytosol | 1.3.1.10 | WP_052891226.1 | -
AACPS3: Acyl-[acyl-carrier-protein] synthetase  (n-C16:0) | Acyl carrier protein + ATP + Hexadecanoate (n-C16:0) → AMP + Palmitoyl-ACP (n-C16:0ACP) + Diphosphate | cytosol | 6.2.1.20 | WP_052890832.1 | -
AACPS4: Acyl-[acyl-carrier-protein] synthetase  (n-C16:1) | Acyl carrier protein + ATP + Hexadecenoate (n-C16:1) → AMP + Cis-hexadec-9-enoyl-[acyl-carrier protein] (n-C16:1) + Diphosphate | cytosol | - | WP_052890832.1 | -
AACPS5: Acyl-[acyl-carrier-protein] synthetase  (n-C18:1) | Acyl carrier protein + ATP + Octadecenoate (n-C18:1) → AMP + Cis-octadec-11-enoyl-[acyl-carrier protein] (n-C18:1) + Diphosphate | cytosol | - | WP_052890832.1 | -
AACPS6: Acyl-[acyl-carrier-protein] synthetase  (n-C18:0) | Acyl carrier protein + ATP + Octadecanoate (n-C18:0) → AMP + Octadecanoyl-ACP (n-C18:0ACP) + Diphosphate | cytosol | 6.2.1.20 | WP_052890832.1 | -
AACPS7: Acyl-[acyl-carrier-protein] synthetase  (n-C12:0) | Acyl carrier protein + ATP + Dodecanoate (n-C12:0) → AMP + Dodecanoyl-ACP (n-C12:0ACP) + Diphosphate | cytosol | 6.2.1. | WP_052890832.1 | -
AACPS8: Acyl-[acyl-carrier-protein] synthetase  (n-C10:0) | Acyl carrier protein + ATP + Decanoate (n-C10:0) → AMP + Decanoyl-ACP (n-C10:0ACP) + Diphosphate | cytosol | 6.2.1.20 | WP_052890832.1 | -
AACPS9: Acyl-[acyl-carrier-protein] synthetase  (n-C8:0) | Acyl carrier protein + ATP + Octanoate (n-C8:0) → AMP + Octanoyl-ACP (n-C8:0ACP) + Diphosphate | cytosol | 6.2.1. | WP_052890832.1 | -
EAR161y: Enoyl-[acyl-carrier-protein] reductase (NADPH) (n-C16:1) | H+ + NADPH + Trans-3-cis-9-palmitoleoyl-[acyl-carrier protein] → Cis-hexadec-9-enoyl-[acyl-carrier protein] (n-C16:1) + NADP+ | cytosol | 1.3.1.10 | WP_052891226.1 | -
EAR160y: Enoyl-[acyl-carrier-protein] reductase (NADPH) (n-C16:0) | H+ + NADPH + Trans-Hexadec-2-enoyl-[acyl-carrier protein] → NADP+ + Palmitoyl-ACP (n-C16:0ACP) | cytosol | 1.3.1.10 | WP_052891226.1 | -
EAR140y: Enoyl-[acyl-carrier-protein] reductase (NADPH) (n-C14:0) | H+ + NADPH + Trans-Tetradec-2-enoyl-[acyl-carrier protein] → Myristoyl-ACP (n-C14:0ACP) + NADP+ | cytosol | 2.3.1.86 | WP_052891226.1 | -
EAR120y: Enoyl-[acyl-carrier-protein] reductase (NADPH) (n-C12:0) | H+ + NADPH + Trans-Dodec-2-enoyl-[acyl-carrier protein] → Dodecanoyl-ACP (n-C12:0ACP) + NADP+ | cytosol | 2.3.1.86 | WP_052891226.1 | -
EAR100y: Enoyl-[acyl-carrier-protein] reductase (NADPH) (n-C10:0) | H+ + NADPH + Trans-Dec-2-enoyl-[acyl-carrier protein] → Decanoyl-ACP (n-C10:0ACP) + NADP+ | cytosol | 2.3.1.86 | WP_052891226.1 | -
T2DECAI: Trans-2-decenoyl-ACP isomerase | Trans-Dec-2-enoyl-[acyl-carrier protein] ⇌ Cis-dec-3-enoyl-[acyl-carrier protein] (n-C10:1) | cytosol | - | - | -
3OAS121: 3-oxoacyl-[acyl-carrier-protein] synthase (n-C12:1) | Cis-dec-3-enoyl-[acyl-carrier protein] (n-C10:1) + H+ + Malonyl-[acyl-carrier protein] → 3-oxo-cis-dodec-5-enoyl-[acyl-carrier protein] + Acyl carrier protein + CO2 | cytosol | 2.3.1.41 | WP_052887462.1 or WP_052890779.1 | -
3OAR121: 3-oxoacyl-[acyl-carrier-protein] reductase (n-C12:1) | 3-oxo-cis-dodec-5-enoyl-[acyl-carrier protein] + H+ + NADPH → (R)-3-hydroxy-cis-dodec-5-enoyl-[acyl-carrier protein] + NADP+ | cytosol | 1.1.1.100 | WP_052888944.1 or WP_052889012.1 or WP_052889778.1 or WP_052890914.1 or WP_052891345.1 | -
3HAD121: 3-hydroxyacyl-[acyl-carrier-protein] dehydratase (n-C12:1) | (R)-3-hydroxy-cis-dodec-5-enoyl-[acyl-carrier protein] → H2O + Trans-3-cis-5-dodecenoyl-[acyl-carrier protein] | cytosol | 4.2.1.61 | - | -
EAR121x: Enoyl-[acyl-carrier-protein] reductase (NADH) (n-C12:1) | H+ + NADH + Trans-3-cis-5-dodecenoyl-[acyl-carrier protein] → Cis-dodec-5-enoyl-[acyl-carrier protein] (n-C12:1) + NAD+ | cytosol | 1.3.1.9 | WP_052889161.1 or WP_052891226.1 | -
3OAS141: 3-oxoacyl-[acyl-carrier-protein] synthase (n-C14:1) | Cis-dodec-5-enoyl-[acyl-carrier protein] (n-C12:1) + H+ + Malonyl-[acyl-carrier protein] → 3-oxo-cis-myristol-7-eoyl-[acyl-carrier protein] + Acyl carrier protein + CO2 | cytosol | 2.3.1.41 | WP_052887462.1 or WP_052890779.1 | -
3OAR141: 3-oxoacyl-[acyl-carrier-protein] reductase (n-C14:1) | 3-oxo-cis-myristol-7-eoyl-[acyl-carrier protein] + H+ + NADPH → (R)-3-hydroxy-cis-myristol-7-eoyl-[acyl-carrier protein] + NADP+ | cytosol | 1.1.1.100 | WP_052888944.1 or WP_052889012.1 or WP_052889778.1 or WP_052890914.1 or WP_052891345.1 | -
3HAD141: 3-hydroxyacyl-[acyl-carrier-protein] dehydratase (n-C14:1) | (R)-3-hydroxy-cis-myristol-7-eoyl-[acyl-carrier protein] → H2O + Trans-3-cis-7-myristoleoyl-[acyl-carrier protein] | cytosol | 4.2.1.61 | - | -
EAR141x: Enoyl-[acyl-carrier-protein] reductase (NADH) (n-C14:1) | H+ + NADH + Trans-3-cis-7-myristoleoyl-[acyl-carrier protein] → NAD+ + Cis-tetradec-7-enoyl-[acyl-carrier protein] (n-C14:1) | cytosol | 1.3.1.9 | WP_052889161.1 or WP_052891226.1 | -
EAR141y: Enoyl-[acyl-carrier-protein] reductase (NADPH) (n-C14:1) | H+ + NADPH + Trans-3-cis-7-myristoleoyl-[acyl-carrier protein] → NADP+ + Cis-tetradec-7-enoyl-[acyl-carrier protein] (n-C14:1) | cytosol | 1.3.1.10 | WP_052891226.1 | -
EAR121y: Enoyl-[acyl-carrier-protein] reductase (NADPH) (n-C12:1) | H+ + NADPH + Trans-3-cis-5-dodecenoyl-[acyl-carrier protein] → Cis-dodec-5-enoyl-[acyl-carrier protein] (n-C12:1) + NADP+ | cytosol | 1.3.1.10 | WP_052891226.1 | -
EAR80y: Enoyl-[acyl-carrier-protein] reductase (NADPH) (n-C8:0) | H+ + NADPH + Trans-Oct-2-enoyl-[acyl-carrier protein] → NADP+ + Octanoyl-ACP (n-C8:0ACP) | cytosol | 2.3.1.86 | WP_052891226.1 | -
EAR60y: Enoyl-[acyl-carrier-protein] reductase (NADPH) (n-C6:0) | H+ + NADPH + Trans-Hex-2-enoyl-[acyl-carrier protein] → Hexanoyl-ACP (n-C6:0ACP) + NADP+ | cytosol | 2.3.1.86 | WP_052891226.1 | -
EAR40y: Enoyl-[acyl-carrier-protein] reductase (NADPH) (n-C4:0) | But-2-enoyl-[acyl-carrier protein] + H+ + NADPH → Butyryl-ACP (n-C4:0ACP) + NADP+ | cytosol | 2.3.1.86 | WP_052891226.1 | -
ALAALAr: D-alanine-D-alanine ligase (reversible) | 2 D-Alanine + ATP ⇌ ADP + D-Alanyl-D-alanine + H+ + Phosphate | cytosol | 6.3.2.4 | WP_052890876.1 | -
UGMDDS: UDP-N-acetylmuramoyl-L-alanyl-D-glutamyl-meso-2,6-diaminopimeloyl-D-alanyl-D-alanine synthetase | D-Alanyl-D-alanine + ATP + UDP-N-acetylmuramoyl-L-alanyl-D-gamma-glutamyl-meso-2,6-diaminopimelate → ADP + H+ + Phosphate + UDP-N-acetylmuramoyl-L-alanyl-D-glutamyl-meso-2,6-diaminopimeloyl-D-alanyl-D-alanine | cytosol | 6.3.2.10 | WP_052890875.1 | -
PAPPT3: Phospho-N-acetylmuramoyl-pentapeptide-transferase (meso-2,6-diaminopimelate) | Undecaprenyl phosphate + UDP-N-acetylmuramoyl-L-alanyl-D-glutamyl-meso-2,6-diaminopimeloyl-D-alanyl-D-alanine → Undecaprenyl-diphospho-N-acetylmuramoyl-L-alanyl-D-glutamyl-meso-2,6-diaminopimeloyl-D-alanyl-D-alanine + UMP | cytosol | 2.7.8.13 | WP_052889743.1 | -
UAGPT3: UDP-N-acetylglucosamine-N-acetylmuramyl-(pentapeptide)pyrophosphoryl-undecaprenol N-acetylglucosamine transferase | UDP-N-acetyl-D-glucosamine + Undecaprenyl-diphospho-N-acetylmuramoyl-L-alanyl-D-glutamyl-meso-2,6-diaminopimeloyl-D-alanyl-D-alanine → H+ + Undecaprenyl-diphospho-N-acetylmuramoyl-(N-acetylglucosamine)-L-ala-D-glu-meso-2,6-diaminopimeloyl-D-ala-D-ala + UDP | cytosol | 2.4.1.227 | WP_052889983.1 or WP_081838337.1 | -
FACOAL100t2pp: Fatty-acid-CoA ligase (decanoate transport via vectoral Co-A coupling) | ATP [cytosol] + CoA [cytosol] + Decanoate (n-C10:0) [periplasm] + H+ [periplasm] → AMP [cytosol] + Decanoyl-CoA (n-C10:0CoA) [cytosol] + H+ [cytosol] + Diphosphate [cytosol] | several | - | WP_052888644.1 or WP_052889279.1 or WP_052890443.1 or WP_052891330.1 | -
FACOAE100: Fatty-acid-CoA thioesterase (decanoate) | Decanoyl-CoA (n-C10:0CoA) + H2O → CoA + Decanoate (n-C10:0) + H+ | cytosol | 3.1.2.2 | - | -
FACOAL120t2pp: Fatty-acid-CoA ligase (dodecanoate transport via vectoral Co-A coupling) | ATP [cytosol] + CoA [cytosol] + Dodecanoate (n-C12:0) [periplasm] + H+ [periplasm] → AMP [cytosol] + Dodecanoyl-CoA (n-C12:0CoA) [cytosol] + H+ [cytosol] + Diphosphate [cytosol] | several | - | WP_052888644.1 or WP_052889279.1 or WP_052890443.1 or WP_052891330.1 | -
FACOAL140t2pp: Fatty-acid-CoA ligase (tetradecanoate transport via vectoral Co-A coupling) | ATP [cytosol] + CoA [cytosol] + H+ [periplasm] + Tetradecanoate (n-C14:0) [periplasm] → AMP [cytosol] + H+ [cytosol] + Diphosphate [cytosol] + Tetradecanoyl-CoA (n-C14:0CoA) [cytosol] | several | - | WP_052888644.1 or WP_052889279.1 or WP_052890443.1 or WP_052891330.1 | -
FACOAE140: Fatty-acid-CoA thioesterase (tetradecanoate) | H2O + Tetradecanoyl-CoA (n-C14:0CoA) → CoA + H+ + Tetradecanoate (n-C14:0) | cytosol | 3.1.2.2 | WP_052891452.1 | -
FACOAL141t2pp: Fatty-acid-CoA ligase (tetradecenoate transport via vectoral Co-A coupling) | ATP [cytosol] + CoA [cytosol] + H+ [periplasm] + Tetradecenoate (n-C14:1) [periplasm] → AMP [cytosol] + H+ [cytosol] + Diphosphate [cytosol] + Tetradecenoyl-CoA (n-C14:1CoA) [cytosol] | several | - | WP_052888644.1 or WP_052889279.1 or WP_052890443.1 or WP_052891330.1 | -
FACOAL160t2pp: Fatty-acid-CoA ligase (hexadecanoate transport via vectoral Co-A coupling) | ATP [cytosol] + CoA [cytosol] + H+ [periplasm] + Hexadecanoate (n-C16:0) [periplasm] → AMP [cytosol] + H+ [cytosol] + Palmitoyl-CoA (n-C16:0CoA) [cytosol] + Diphosphate [cytosol] | several | - | WP_052888644.1 or WP_052889279.1 or WP_052890443.1 or WP_052891330.1 | -
FACOAE160: Fatty-acid-CoA thioesterase (hexadecanoate) | H2O + Palmitoyl-CoA (n-C16:0CoA) → CoA + H+ + Hexadecanoate (n-C16:0) | cytosol | 3.1.2.22 | WP_052891452.1 | -
FACOAL161t2pp: Fatty-acid-CoA ligase (hexadecenoate transport via vectoral Co-A coupling) | ATP [cytosol] + CoA [cytosol] + H+ [periplasm] + Hexadecenoate (n-C16:1) [periplasm] → AMP [cytosol] + H+ [cytosol] + Hexadecenoyl-CoA (n-C16:1CoA) [cytosol] + Diphosphate [cytosol] | several | - | WP_052888644.1 or WP_052889279.1 or WP_052890443.1 or WP_052891330.1 | -
FACOAE161: Fatty-acid-CoA thioesterase (hexadecenoate) | H2O + Hexadecenoyl-CoA (n-C16:1CoA) → CoA + H+ + Hexadecenoate (n-C16:1) | cytosol | - | WP_052891452.1 | -
FACOAL180t2pp: Fatty-acid-CoA ligase (octadecanoate transport via vectoral Co-A coupling) | ATP [cytosol] + CoA [cytosol] + H+ [periplasm] + Octadecanoate (n-C18:0) [periplasm] → AMP [cytosol] + H+ [cytosol] + Diphosphate [cytosol] + Stearoyl-CoA (n-C18:0CoA) [cytosol] | several | - | WP_052888644.1 or WP_052889279.1 or WP_052890443.1 or WP_052891330.1 | -
FACOAL181t2pp: Fatty-acid-CoA ligase (octadecenoate transport via vectoral Co-A coupling) | ATP [cytosol] + CoA [cytosol] + H+ [periplasm] + Octadecenoate (n-C18:1) [periplasm] → AMP [cytosol] + H+ [cytosol] + Octadecenoyl-CoA (n-C18:1CoA) [cytosol] + Diphosphate [cytosol] | several | - | WP_052888644.1 or WP_052889279.1 or WP_052890443.1 or WP_052891330.1 | -
FACOAL60t2pp: Fatty-acid-CoA ligase (hexanoate transport via vectoral Co-A coupling) | ATP [cytosol] + CoA [cytosol] + H+ [periplasm] + Hexanoate (n-C6:0) [periplasm] → AMP [cytosol] + H+ [cytosol] + Hexanoyl-CoA (n-C6:0CoA) [cytosol] + Diphosphate [cytosol] | several | - | WP_052888644.1 or WP_052889279.1 or WP_052890443.1 or WP_052891330.1 | -
FACOAL80t2pp: Fatty-acid-CoA ligase (octanoate transport via vectoral Co-A coupling) | ATP [cytosol] + CoA [cytosol] + H+ [periplasm] + Octanoate (n-C8:0) [periplasm] → AMP [cytosol] + H+ [cytosol] + Octanoyl-CoA (n-C8:0CoA) [cytosol] + Diphosphate [cytosol] | several | - | WP_052888644.1 or WP_052889279.1 or WP_052890443.1 or WP_052891330.1 | -
FACOAE80: Fatty-acid-CoA thioesterase (octanoate) | H2O + Octanoyl-CoA (n-C8:0CoA) → CoA + H+ + Octanoate (n-C8:0) | cytosol | - | - | -
G1PACT: Glucosamine-1-phosphate N-acetyltransferase | Acetyl-CoA + D-Glucosamine 1-phosphate → N-Acetyl-D-glucosamine 1-phosphate + CoA + H+ | cytosol | 2.3.1.157 | WP_052889795.1 or WP_081838829.1 | -
UAGDP: UDP-N-acetylglucosamine diphosphorylase | N-Acetyl-D-glucosamine 1-phosphate + H+ + UTP → Diphosphate + UDP-N-acetyl-D-glucosamine | cytosol | 2.7.7.23 | WP_052889795.1 or WP_081838829.1 | -
UAGCVT: UDP-N-acetylglucosamine 1-carboxyvinyltransferase | Phosphoenolpyruvate + UDP-N-acetyl-D-glucosamine → Phosphate + UDP-N-acetyl-3-O-(1-carboxyvinyl)-D-glucosamine | cytosol | 2.5.1.7 | WP_052887806.1 or WP_052891422.1 | -
UAPGR: UDP-N-acetylenolpyruvoylglucosamine reductase | H+ + NADPH + UDP-N-acetyl-3-O-(1-carboxyvinyl)-D-glucosamine → NADP+ + UDP-N-acetylmuramate | cytosol | 1.3.1.98 | WP_081838338.1 | -
UAMAS: UDP-N-acetylmuramoyl-L-alanine synthetase | L-Alanine + ATP + UDP-N-acetylmuramate → ADP + H+ + Phosphate + UDP-N-acetylmuramoyl-L-alanine | cytosol | 6.3.2.8 | WP_052887399.1 | -
UAMAGS: UDP-N-acetylmuramoyl-L-alanyl-D-glutamate synthetase | ATP + D-Glutamate + UDP-N-acetylmuramoyl-L-alanine → ADP + H+ + Phosphate + UDP-N-acetylmuramoyl-L-alanyl-D-glutamate | cytosol | 6.3.2.9 | WP_052888784.1 | -
UAAGDS: UDP-N-acetylmuramoyl-L-alanyl-D-glutamyl-meso-2,6-diaminopimelate synthetase | Meso-2,6-Diaminoheptanedioate + ATP + UDP-N-acetylmuramoyl-L-alanyl-D-glutamate → ADP + H+ + Phosphate + UDP-N-acetylmuramoyl-L-alanyl-D-gamma-glutamyl-meso-2,6-diaminopimelate | cytosol | 6.3.2.13 | WP_052889742.1 or WP_081838592.1 | -
GALUi: UTP-glucose-1-phosphate uridylyltransferase (irreversible) | D-Glucose 1-phosphate + H+ + UTP → Diphosphate + UDPglucose | cytosol | 2.7.7.9 | WP_052890964.1 | -
UDPGD: UDPglucose 6-dehydrogenase | H2O + 2 NAD+ + UDPglucose → 3 H+ + 2 NADH + UDP-D-glucuronate | cytosol | 1.1.1.22 | WP_052888723.1 or WP_052890974.1 | -
GF6PTA: Glutamine-fructose-6-phosphate transaminase | D-Fructose 6-phosphate + L-Glutamine → D-Glucosamine 6-phosphate + L-Glutamate | cytosol | 2.6.1.16 | WP_052887615.1 or WP_052889797.1 | -
PGAMT: Phosphoglucosamine mutase | D-Glucosamine 1-phosphate ⇌ D-Glucosamine 6-phosphate | cytosol | 5.4.2.10 | - | -
GLUR: Glutamate racemase | D-Glutamate ⇌ L-Glutamate | cytosol | 5.1.1.3 | WP_081838426.1 | -
MDDCP1ex: Murein D,D-carboxypeptidase (murein5px4p) (periplasm) | H2O + Two disacharide linked murein units, pentapeptide crosslinked tetrapeptide (A2pm->D-ala) (middle of chain) → D-Alanine + Two disacharide linked murein units, tetrapeptide corsslinked tetrapeptide (A2pm->D-ala) (middle of chain) | extracellular space | 3.4.16.4 | WP_081838458.1 | -
MDDCP2ex: Murein D,D-carboxypeptidase (murein5px4px4p) (periplasm) | H2O + Three disacharide linked murein units (pentapeptide crosslinked tetrapeptide (A2pm->D-ala) tetrapeptide corsslinked tetrapeptide (A2pm->D-ala)) (middle of chain) → D-Alanine + Three disacharide linked murein units (tetrapeptide crosslinked tetrapeptide (A2pm->D-ala) & tetrapeptide corsslinked tetrapeptide (A2pm->D-ala)) (middle of chain) | extracellular space | 3.4.16.4 | WP_081838458.1 | -
MDDCP3ex: Murein D,D-carboxypeptidase (murein5p5p) (periplasm) | H2O + Two linked disacharide pentapeptide murein units (uncrosslinked, middle of chain) → D-Alanine + Two linked disacharide pentapeptide and tetrapeptide murein units (uncrosslinked, middle of chain) | extracellular space | 3.4.16.4 | WP_081838458.1 | -
MDDCP4ex: Murein D,D-carboxypeptidase (murein5p4p) (periplasm) | H2O + Two linked disacharide pentapeptide and tetrapeptide murein units (uncrosslinked, middle of chain) → D-Alanine + Two linked disacharide tetrapeptide murein units (uncrosslinked, middle of chain) | extracellular space | 3.4.16.4 | WP_081838458.1 | -
MDDCP5ex: Murein D,D-carboxypeptidase (murein5p3p) (periplasm) | H2O + Two linked disacharide pentapeptide and tripeptide murein units (uncrosslinked, middle of chain) → D-Alanine + Two linked disacharide tetrapeptide and tripeptide murein units (uncrosslinked, middle of chain) | extracellular space | 3.4.16.4 | WP_081838458.1 | -
MI1PP: Myo-inositol 1-phosphatase | H2O + 1D-myo-Inositol 1-phosphate → Myo-Inositol + Phosphate | cytosol | 3.1.3.25 | - | -
UDCPDP: Undecaprenyl-diphosphatase | H2O + Undecaprenyl diphosphate → H+ + Phosphate + Undecaprenyl phosphate | cytosol | - | WP_052887588.1 | -
UDCPDPex: Undecaprenyl-diphosphatase (periplasm) | H2O + Undecaprenyl diphosphate → H+ + Phosphate + Undecaprenyl phosphate | extracellular space | - | WP_052887588.1 | -
GDPMNH: GDP-mannose mannosyl hydrolase | GDP-D-mannose + H2O → GDP + H+ + D-Mannose | cytosol | - | - | -
GDPMNP: GDP-mannose phyrophosphatase | GDP-D-mannose + H2O → GMP + 2 H+ + D-Mannose 1-phosphate | cytosol | 3.6.1.21 | - | -
MAN1PT2: Mannose-1-phosphate guanylyltransferase (GDP) | GDP + H+ + D-Mannose 1-phosphate → GDP-D-mannose + Phosphate | cytosol | 2.7.7.22 | WP_052889847.1 | -